# Polyamine metabolism > polyamine degradation > FAD-dependent polyamine oxidase activities

Organism: Cucumis sativus
Source: MapMan bin assignment (MapMan store resource 536)

Polyamine metabolism > polyamine degradation > FAD-dependent polyamine oxidase activities > cytosolic polyamine oxidase (PAO1) (1):
- csav3_7g030830

Polyamine metabolism > polyamine degradation > FAD-dependent polyamine oxidase activities > peroxisomal polyamine oxidase (PAO2/3/4) (2):
- csav3_4g007490
- csav3_4g032140

Polyamine metabolism > polyamine degradation > FAD-dependent polyamine oxidase activities > polyamine oxidase (PAO5) (1):
csav3_2g001470

Identifier: 8.5.2
Parent bin: Polyamine metabolism > polyamine degradation
Child terms with annotated genes: Polyamine metabolism > polyamine degradation > FAD-dependent polyamine oxidase activities > cytosolic polyamine oxidase (PAO1) (1); Polyamine metabolism > polyamine degradation > FAD-dependent polyamine oxidase activities > peroxisomal polyamine oxidase (PAO2/3/4) (2); Polyamine metabolism > polyamine degradation > FAD-dependent polyamine oxidase activities > polyamine oxidase (PAO5) (1)
